Jcr4S01276.40 targets
Jatropha curcas, PlantRegMap

Method: promoter scan with the factor's binding motif, no further support

Genes with the motif in their promoter (671):
Jcr4S00563.80, Jcr4S00106.130, Jcr4S00857.40, Jcr4S01901.70, Jcr4S17745.10, Jcr4U30942.20, Jcr4S00170.200, Jcr4S04858.30, Jcr4S00021.200, Jcr4S00184.170, Jcr4S06996.10, Jcr4S01231.30, Jcr4S24171.20, Jcr4S09417.20, Jcr4S02476.20, Jcr4S00266.90, Jcr4S07026.20, Jcr4S13141.30, Jcr4S01777.60, Jcr4S02786.30, Jcr4S01195.60, Jcr4S00025.50, Jcr4S02606.30, Jcr4S07166.20, Jcr4S05341.20,
Jcr4S03051.20, Jcr4S23085.10, Jcr4S26971.20, Jcr4S07851.20, Jcr4S04506.20, Jcr4S01763.20, Jcr4S08984.10, Jcr4S04797.20, Jcr4S25785.10, Jcr4S01203.30, Jcr4S03405.10, Jcr4S01444.80, Jcr4U37531.10, Jcr4U31983.10, Jcr4S01589.10, Jcr4S07383.50, Jcr4S00296.30, Jcr4S03137.30, Jcr4S05535.20, Jcr4S01285.110, Jcr4S08110.30, Jcr4S02867.10, Jcr4S02791.40, Jcr4S09209.30, Jcr4S00458.130,
Jcr4S04471.10, Jcr4S02843.160, Jcr4S02235.70, Jcr4S01662.20, Jcr4S00975.80, Jcr4S07480.30, Jcr4U31011.20, Jcr4S01249.30, Jcr4S16048.40, Jcr4S01523.120, Jcr4S00606.80, Jcr4S08317.10, Jcr4S00983.10, Jcr4S12806.10, Jcr4S00121.110, Jcr4S02161.40, Jcr4S00072.80, Jcr4S04444.10, Jcr4U33888.10, Jcr4S07034.10, Jcr4S04099.10, Jcr4S03167.20, Jcr4S00292.60, Jcr4S03325.60, Jcr4S04047.10,
Jcr4S03635.70, Jcr4S00008.430, Jcr4S02223.40, Jcr4S00104.40, Jcr4S08978.10, Jcr4S06551.10, Jcr4S07530.10, Jcr4S15568.10, Jcr4S04733.20, Jcr4S03151.40, Jcr4U29621.10, Jcr4S27033.10, Jcr4S00867.20, Jcr4S11142.20, Jcr4S00120.20, Jcr4S01535.30, Jcr4S00063.110, Jcr4S00367.110, Jcr4S20050.10, Jcr4S13356.20, Jcr4S03127.30, Jcr4S01055.20, Jcr4S02507.60, Jcr4S05603.10, Jcr4S26688.10,
Jcr4S03546.50, Jcr4S03901.30, Jcr4S07478.10, Jcr4S04287.10, Jcr4S00022.90, Jcr4S01250.10, Jcr4S06566.10, Jcr4S08106.10, Jcr4S09721.40, Jcr4U36733.10, Jcr4S00013.60, Jcr4U30987.20, Jcr4S04050.30, Jcr4S05709.40, Jcr4S00115.120, Jcr4S17699.10, Jcr4U37660.20, Jcr4S00335.60, Jcr4S01697.40, Jcr4S17793.10, Jcr4S02696.60, Jcr4S20130.20, Jcr4S01206.20, Jcr4S00030.130, Jcr4S00543.30,
Jcr4S01064.20, Jcr4S21284.20, Jcr4S04999.30, Jcr4S16935.10, Jcr4S01707.10, Jcr4S02924.50, Jcr4U37924.10, Jcr4S00478.20, Jcr4S01816.30, Jcr4S13036.30, Jcr4S02733.10, Jcr4U28964.10, Jcr4S12893.10, Jcr4S14961.10, Jcr4S03063.50, Jcr4S14686.10, Jcr4S02265.40, Jcr4S00832.50, Jcr4S00355.60, Jcr4S08219.20, Jcr4S02872.90, Jcr4S00330.20, Jcr4S02494.20, Jcr4S03784.10, Jcr4S00033.150,
Jcr4S00193.50, Jcr4S02159.40, Jcr4S12731.20, Jcr4U31745.10, Jcr4S15325.10, Jcr4S14275.10, Jcr4S14359.20, Jcr4S00066.100, Jcr4S03195.30, Jcr4S03933.20, Jcr4S12997.10, Jcr4S01280.40, Jcr4S00182.90, Jcr4S12382.30, Jcr4S13987.10, Jcr4S12847.10, Jcr4S02103.80, Jcr4S10232.10, Jcr4S12055.10, Jcr4S01924.50, Jcr4S00365.40, Jcr4S12402.100, Jcr4S02862.40, Jcr4S21877.10, Jcr4S00378.70,
Jcr4S01550.10, Jcr4S01536.40, Jcr4S10194.10, Jcr4S20935.10, Jcr4S02148.40, Jcr4U29006.10, Jcr4S17430.10, Jcr4S11440.20, Jcr4S11764.40, Jcr4S00495.30, Jcr4S05757.10, Jcr4U29006.20, Jcr4S01116.60, Jcr4S02061.20, Jcr4S26651.20, Jcr4S03589.30, Jcr4S16457.10, Jcr4S08828.10, Jcr4S02687.20, Jcr4S00285.100, Jcr4S01936.10, Jcr4S03996.30, Jcr4S15419.10, Jcr4U37925.10, Jcr4S00818.120,
Jcr4S03809.40, Jcr4S01003.80, Jcr4S06314.20, Jcr4S00197.70, Jcr4S00425.30, Jcr4S05899.40, Jcr4S01497.60, Jcr4S02147.30, Jcr4S21294.20, Jcr4S19407.10, Jcr4U28741.10, Jcr4S12949.20, Jcr4S02719.30, Jcr4S06401.50, Jcr4S07896.20, Jcr4S04464.20, Jcr4S09046.10, Jcr4S17138.10, Jcr4S02920.20, Jcr4S09523.30, Jcr4S00002.450, Jcr4S25695.10, Jcr4S03531.20, Jcr4S00384.20, Jcr4S07908.10,
Jcr4S09766.20, Jcr4S12306.10, Jcr4S05686.20, Jcr4S01626.10, Jcr4S01867.30, Jcr4S00158.30, Jcr4S11681.10, Jcr4S26740.10, Jcr4S17852.10, Jcr4S00067.70, Jcr4S08665.20, Jcr4S01213.40, Jcr4U35719.10, Jcr4S05614.20, Jcr4S16152.20, Jcr4S13886.20, Jcr4S11120.30, Jcr4S02317.30, Jcr4S05518.10, Jcr4S03167.10, Jcr4S02245.50, Jcr4S04900.20, Jcr4S01793.10, Jcr4S09821.20, Jcr4S09277.40,
Jcr4S02392.10, Jcr4S01818.20, Jcr4S01072.60, Jcr4S23138.20, Jcr4S03734.30, Jcr4S16119.20, Jcr4S00516.20, Jcr4S12339.10, Jcr4S05296.10, Jcr4S04056.10, Jcr4S08449.30, Jcr4S15774.10, Jcr4S02862.10, Jcr4S02027.30, Jcr4S04263.80, Jcr4S02947.90, Jcr4S01225.50, Jcr4S06589.10, Jcr4S07887.40, Jcr4S00205.120, Jcr4S00271.10, Jcr4U31280.30, Jcr4S06412.50, Jcr4S04316.70, Jcr4S28292.30,
Jcr4S05775.10, Jcr4S00090.60, Jcr4S04365.10, Jcr4S01901.60, Jcr4S08493.10, Jcr4S02349.20, Jcr4S01685.10, Jcr4S01000.40, Jcr4S01905.80, Jcr4S26137.20, Jcr4S03624.20, Jcr4S00066.190, Jcr4S07370.40, Jcr4S00552.160, Jcr4S15586.10, Jcr4S02157.30, Jcr4S12291.10, Jcr4S00695.20, Jcr4S03694.30, Jcr4S01149.10, Jcr4S00395.10, Jcr4S05761.40, Jcr4S01620.20, Jcr4S00196.30, Jcr4S00012.70,
Jcr4S00485.20, Jcr4S01135.30, Jcr4S04092.10, Jcr4S02777.100, Jcr4S00146.130, Jcr4U31040.10, Jcr4S04818.80, Jcr4S00540.80, Jcr4S00042.70, Jcr4S05481.20, Jcr4S10383.10, Jcr4S00174.110, Jcr4S15381.30, Jcr4S21525.30, Jcr4S00345.150, Jcr4S00609.60, Jcr4S06788.50, Jcr4S19851.10, Jcr4S23003.10, Jcr4S27607.10, Jcr4S03108.20, Jcr4S08152.20, Jcr4S00066.110, Jcr4S01591.40, Jcr4S20130.10,
Jcr4S01019.80, Jcr4S00375.80, Jcr4S04996.20, Jcr4S00866.20, Jcr4S08579.40, Jcr4S16190.10, Jcr4S02234.20, Jcr4S13192.20, Jcr4S05278.30, Jcr4S00138.40, Jcr4S00920.20, Jcr4U32837.10, Jcr4S02621.50, Jcr4S10078.10, Jcr4S02767.40, Jcr4S00976.10, Jcr4S03468.90, Jcr4S25948.10, Jcr4S06277.40, Jcr4S16378.10, Jcr4S00033.160, Jcr4S07069.20, Jcr4S14844.10, Jcr4S00266.10, Jcr4S12382.20,
Jcr4U30925.10, Jcr4S00794.20, Jcr4S07061.10, Jcr4S02883.30, Jcr4S09931.10, Jcr4S00374.100, Jcr4U31047.10, Jcr4S05289.30, Jcr4S00796.40, Jcr4S00002.320, Jcr4S27166.10, Jcr4S18998.20, Jcr4S26965.10, Jcr4S00021.50, Jcr4S00094.50, Jcr4S25428.10, Jcr4S17175.10, Jcr4S01481.30, Jcr4S07357.20, Jcr4S12417.10, Jcr4S06433.20, Jcr4S07913.20, Jcr4S20703.10, Jcr4S03410.30, Jcr4U33288.10,
Jcr4S10839.20, Jcr4S00086.20, Jcr4S00740.10, Jcr4S26854.30, Jcr4S00208.210, Jcr4S00013.180, Jcr4S05351.30, Jcr4S02991.30, Jcr4S00304.90, Jcr4S01299.20, Jcr4S03656.30, Jcr4S04269.30, Jcr4S04139.50, Jcr4S02221.20, Jcr4S03120.10, Jcr4S00379.110, Jcr4S01440.10, Jcr4S04021.20, Jcr4S11691.20, Jcr4S04033.60, Jcr4S00113.80, Jcr4S00711.20, Jcr4S12205.10, Jcr4S03635.30, Jcr4S00540.40,
Jcr4S00106.50, Jcr4S01014.50, Jcr4S14442.30, Jcr4S21303.10, Jcr4S01590.150, Jcr4S00172.90, Jcr4S01165.40, Jcr4S00235.100, Jcr4S01168.70, Jcr4S00230.60, Jcr4S01099.40, Jcr4S10764.20, Jcr4S05862.10, Jcr4S13800.10, Jcr4S05240.10, Jcr4S00149.140, Jcr4S04842.10, Jcr4S07682.50, Jcr4S13191.10, Jcr4S03329.10, Jcr4S00049.220, Jcr4S00064.60, Jcr4S05438.10, Jcr4S00004.360, Jcr4S01719.40,
Jcr4S28268.10, Jcr4S01129.40, Jcr4S03595.50, Jcr4S15208.20, Jcr4S10301.20, Jcr4S00083.170, Jcr4S01121.120, Jcr4S11452.30, Jcr4S09783.20, Jcr4S02638.30, Jcr4S00024.10, Jcr4S00592.10, Jcr4S09097.10, Jcr4S00557.10, Jcr4S03319.30, Jcr4S23162.20, Jcr4S00135.120, Jcr4S13297.30, Jcr4S14274.10, Jcr4S01173.10, Jcr4S04827.10, Jcr4S09946.20, Jcr4S04110.10, Jcr4S09721.10, Jcr4S06626.10,
Jcr4S26592.20, Jcr4S15455.10, Jcr4S26066.10, Jcr4S00543.130, Jcr4S06180.20, Jcr4S01362.80, Jcr4S24307.10, Jcr4S01071.60, Jcr4S01625.20, Jcr4S06520.20, Jcr4S07896.30, Jcr4S00823.60, Jcr4S02020.40, Jcr4S04231.50, Jcr4S17832.10, Jcr4S00367.70, Jcr4S01927.40, Jcr4S01265.50, Jcr4S01406.30, Jcr4S04730.30, Jcr4S16138.20, Jcr4S00459.20, Jcr4S08927.10, Jcr4S17235.10, Jcr4S20373.10,
Jcr4S03300.10, Jcr4S07477.30, Jcr4U31198.20, Jcr4S22021.10, Jcr4S16851.10, Jcr4S08113.10, Jcr4S06348.70, Jcr4S02692.10, Jcr4U30865.10, Jcr4S00737.70, Jcr4S05715.20, Jcr4S17052.10, Jcr4S02216.50, Jcr4S00171.150, Jcr4S04682.10, Jcr4S16378.20, Jcr4S00552.60, Jcr4S16127.10, Jcr4S05007.10, Jcr4S15425.10, Jcr4S05785.10, Jcr4S06401.30, Jcr4S00706.70, Jcr4S01490.30, Jcr4S01557.20,
Jcr4S15774.20, Jcr4S04636.20, Jcr4S06731.10, Jcr4S00002.150, Jcr4S04077.30, Jcr4S05015.20, Jcr4S01962.40, Jcr4S00084.100, Jcr4S17769.10, Jcr4S07990.40, Jcr4S03432.20, Jcr4S01221.120, Jcr4S17653.10, Jcr4S10561.10, Jcr4S00576.70, Jcr4U31051.10, Jcr4S03736.10, Jcr4S03576.70, Jcr4S11864.20, Jcr4S01884.30, Jcr4U31280.10, Jcr4S00563.60, Jcr4S07182.10, Jcr4S03519.30, Jcr4S00154.30,
Jcr4S14842.10, Jcr4S04667.10, Jcr4S11017.10, Jcr4S04160.30, Jcr4S02300.70, Jcr4S00707.20, Jcr4S02781.20, Jcr4S06183.40, Jcr4S01510.30, Jcr4S00307.110, Jcr4S01832.20, Jcr4S01945.30, Jcr4U30320.10, Jcr4S04583.20, Jcr4S00154.120, Jcr4S03900.50, Jcr4S01139.50, Jcr4S09523.20, Jcr4S01657.60, Jcr4S02877.20, Jcr4S01319.50, Jcr4S10647.20, Jcr4S01990.20, Jcr4U30991.10, Jcr4S00733.80,
Jcr4S04076.30, Jcr4S12977.20, Jcr4S01188.50, Jcr4U31259.10, Jcr4S04591.40, Jcr4S03192.10, Jcr4S21378.20, Jcr4U31332.10, Jcr4S01577.10, Jcr4S03585.20, Jcr4S02925.20, Jcr4S08170.20, Jcr4S20760.20, Jcr4S07056.20, Jcr4S22880.10, Jcr4S03747.20, Jcr4S01459.20, Jcr4S16567.10, Jcr4S03488.20, Jcr4S04383.10, Jcr4S05766.20, Jcr4S16830.10, Jcr4S00346.20, Jcr4S06494.30, Jcr4S01828.20,
Jcr4S17177.10, Jcr4S17046.20, Jcr4S27053.10, Jcr4S24970.20, Jcr4S09450.10, Jcr4S03954.10, Jcr4S13452.20, Jcr4S04992.40, Jcr4S17222.20, Jcr4S00002.160, Jcr4S01691.20, Jcr4S00497.90, Jcr4S08547.20, Jcr4S08931.20, Jcr4S00110.60, Jcr4S01070.120, Jcr4S00128.30, Jcr4S14118.10, Jcr4S00749.50, Jcr4S00078.10, Jcr4S02583.10, Jcr4S01221.40, Jcr4S00374.30, Jcr4S00003.210, Jcr4S02136.20,
Jcr4S01772.110, Jcr4S00909.40, Jcr4S02126.10, Jcr4S02109.20, Jcr4S05727.20, Jcr4S15597.10, Jcr4S10086.20, Jcr4S24598.20, Jcr4S00772.40, Jcr4S06750.30, Jcr4U37856.10, Jcr4U31227.20, Jcr4S21290.30, Jcr4S01427.20, Jcr4S02208.20, Jcr4S01661.20, Jcr4S01028.30, Jcr4S01340.40, Jcr4S06128.20, Jcr4S03824.20, Jcr4S02940.70, Jcr4S14133.10, Jcr4S03483.30, Jcr4S00122.30, Jcr4S00226.160,
Jcr4S04048.10, Jcr4S11533.30, Jcr4S13673.10, Jcr4S01684.70, Jcr4S05797.10, Jcr4S14677.20, Jcr4S00366.50, Jcr4S00093.150, Jcr4S09520.10, Jcr4S26996.20, Jcr4S08063.20, Jcr4S17135.10, Jcr4S01708.10, Jcr4S04882.20, Jcr4S03241.10, Jcr4S00643.40, Jcr4S00967.40, Jcr4S09496.20, Jcr4S00585.80, Jcr4S00543.70, Jcr4S04156.20, Jcr4S01312.10, Jcr4S01752.70, Jcr4S07719.40, Jcr4S03791.20,
Jcr4S00186.20, Jcr4S05358.10, Jcr4S00380.50, Jcr4S04919.10, Jcr4S03312.20, Jcr4S00311.20, Jcr4S02505.50, Jcr4S09264.30, Jcr4S06017.20, Jcr4S02558.40, Jcr4S00260.120, Jcr4S02845.20, Jcr4S10230.20, Jcr4S26968.10, Jcr4S02230.10, Jcr4S00670.120, Jcr4S00333.70, Jcr4S01290.70, Jcr4S02326.20, Jcr4S17054.10, Jcr4S03389.20
